Organism: Ornithobacterium rhinotracheale DSM 15997. Proteins placed by automatic annotation (unreviewed entries).

Member: beta-ketoacyl-[acyl-carrier-protein] synthase III (EC 2.3.1.180). Genes: fabH (Ornrh_0360, I3ZXY7)
  malonyl-[ACP] + acetyl-CoA + H(+) = 3-oxobutanoyl-[ACP] + CO2 + CoA [RHEA:12080]
Member: 3-oxoacyl-[acyl-carrier-protein] reductase (EC 1.1.1.100). Genes: Ornrh_2321 (I4A3B6)
  a (3R)-hydroxyacyl-[ACP] + NADP(+) = a 3-oxoacyl-[ACP] + NADPH + H(+) [RHEA:17397]
Member: beta-ketoacyl-[acyl-carrier-protein] synthase I (EC 2.3.1.41); beta-ketoacyl-[acyl-carrier-protein] synthase II (EC 2.3.1.179). Genes: Ornrh_1273 (I4A0H1)
  a fatty acyl-[ACP] + malonyl-[ACP] + H(+) = a 3-oxoacyl-[ACP] + holo-[ACP] + CO2 [RHEA:22836]
  (9Z)-hexadecenoyl-[ACP] + malonyl-[ACP] + H(+) = 3-oxo-(11Z)-octadecenoyl-[ACP] + holo-[ACP] + CO2 [RHEA:55040]
Other members. Genes: acpP (Ornrh_1274, I4A0H2), Ornrh_1370 (I4A0Q9)

Pathway: fatty acid biosynthesis (lipid metabolism) in Ornithobacterium rhinotracheale DSM 15997.
